UNC5B
Organism: Gallus gallus

Ligands in cell-cell communication lists:
1. FLRT1: listed by ConnectomeDB2025; inferred from the human pair; PMID 21673655, 26633812
2. FLRT2: listed by ConnectomeDB2025; inferred from the human pair; PMID 21673655, 26633812, 28576770
3. FLRT3 (Leucine-rich repeat transmembrane protein FLRT3): listed by ConnectomeDB2025; inferred from the human pair; PMID 21673655, 26633812
4. NTN1 (Netrin-1): listed by ConnectomeDB2025; inferred from the human pair; PMID 9126742
5. NTN3 (Netrin-3 (Fragment)): listed by ConnectomeDB2025; inferred from the human pair; PMID 10366627
6. NTN4: listed by ConnectomeDB2025; inferred from the human pair; PMID 18719102